A KEGG organism pathway
Organism: Acinetobacter schindleri (Prokaryotes > Bacteria > other Gammaproteobacteria > Acinetobacter)
Derived from the reference map by orthology, which does not show that the pathway is active here.
Only part of this genome's gene assignments is listed here.

## Reaction sequence 1 (genes listed for only part of it)
1) D-Glyceraldehyde 3-phosphate + Pyruvate <=> 1-Deoxy-D-xylulose 5-phosphate. Pyruvate + D-Glyceraldehyde 3-phosphate <=> 1-Deoxy-D-xylulose 5-phosphate + CO2 (R05636, EC 2.2.1.7). Catalysed by 1-deoxy-D-xylulose-5-phosphate synthase: dxs (AsACE_CH02529).
2) 1-Deoxy-D-xylulose 5-phosphate => 2-C-Methyl-D-erythritol 4-phosphate. 2-C-Methyl-D-erythritol 4-phosphate + NADP+ <=> 1-Deoxy-D-xylulose 5-phosphate + NADPH + H+ (R05688, EC 1.1.1.267). Catalysed by 1-deoxy-D-xylulose-5-phosphate reductoisomerase: dxr (AsACE_CH01209).
3) 2-C-Methyl-D-erythritol 4-phosphate => 4-(Cytidine 5'-diphospho)-2-C-methyl-D-erythritol. 2-C-Methyl-D-erythritol 4-phosphate + CTP <=> 4-(Cytidine 5'-diphospho)-2-C-methyl-D-erythritol + Diphosphate (R05633, EC 2.7.7.60). Catalysed by 2-C-methyl-D-erythritol 4-phosphate cytidylyltransferase: ispD (AsACE_CH01597).
4) 4-(Cytidine 5'-diphospho)-2-C-methyl-D-erythritol => 2-Phospho-4-(cytidine 5'-diphospho)-2-C-methyl-D-erythritol. 4-(Cytidine 5'-diphospho)-2-C-methyl-D-erythritol + ATP <=> 2-Phospho-4-(cytidine 5'-diphospho)-2-C-methyl-D-erythritol + ADP (R05634, EC 2.7.1.148). Catalysed by 4-diphosphocytidyl-2-C-methyl-D-erythritol kinase: ispE (AsACE_CH02058).
5) 2-Phospho-4-(cytidine 5'-diphospho)-2-C-methyl-D-erythritol => 2-C-Methyl-D-erythritol 2,4-cyclodiphosphate. 2-Phospho-4-(cytidine 5'-diphospho)-2-C-methyl-D-erythritol <=> 2-C-Methyl-D-erythritol 2,4-cyclodiphosphate + CMP (R05637, EC 4.6.1.12). Catalysed by 2-C-methyl-D-erythritol 2,4-cyclodiphosphate synthase: ispF (AsACE_CH01540).
6) 2-C-Methyl-D-erythritol 2,4-cyclodiphosphate => 1-Hydroxy-2-methyl-2-butenyl 4-diphosphate. 2-C-Methyl-D-erythritol 2,4-cyclodiphosphate + 2 Reduced ferredoxin <=> 1-Hydroxy-2-methyl-2-butenyl 4-diphosphate + H2O + 2 Oxidized ferredoxin (R08689, EC 1.17.7.1). Catalysed by (E)-4-hydroxy-3-methylbut-2-enyl-diphosphate synthase: ispG (AsACE_CH00519). Alternatively: 1-Hydroxy-2-methyl-2-butenyl 4-diphosphate + H2O + Oxidized flavodoxin <=> 2-C-Methyl-D-erythritol 2,4-cyclodiphosphate + Reduced flavodoxin (R10859, EC 1.17.7.3). Catalysed by (E)-4-hydroxy-3-methylbut-2-enyl-diphosphate synthase: ispG.
7) 1-Hydroxy-2-methyl-2-butenyl 4-diphosphate => Isopentenyl diphosphate. 1-Hydroxy-2-methyl-2-butenyl 4-diphosphate + 2 Reduced ferredoxin + 2 H+ <=> Isopentenyl diphosphate + 2 Oxidized ferredoxin + H2O (R05884, EC 1.17.7.4). Catalysed by 4-hydroxy-3-methylbut-2-en-1-yl diphosphate reductase: ispH (AsACE_CH02579).
8) Isopentenyl diphosphate <=> Dimethylallyl diphosphate. Reaction R01123.

## Further reactions
1-Hydroxy-2-methyl-2-butenyl 4-diphosphate => Dimethylallyl diphosphate. Dimethylallyl diphosphate + 2 Oxidized ferredoxin + H2O <=> 1-Hydroxy-2-methyl-2-butenyl 4-diphosphate + 2 Reduced ferredoxin + 2 H+ (R08210, EC 1.17.7.4). Catalysed by 4-hydroxy-3-methylbut-2-en-1-yl diphosphate reductase: ispH.
trans,trans-Farnesyl diphosphate => di-trans,poly-cis-Undecaprenyl diphosphate. trans,trans-Farnesyl diphosphate + 8 Isopentenyl diphosphate <=> di-trans,poly-cis-Undecaprenyl diphosphate + 8 Diphosphate (R06447, EC 2.5.1.31). Catalysed by undecaprenyl diphosphate synthase: uppS (AsACE_CH01207).
trans,trans-Farnesyl diphosphate => all-trans-Octaprenyl diphosphate. trans,trans-Farnesyl diphosphate + 5 Isopentenyl diphosphate <=> all-trans-Octaprenyl diphosphate + 5 Diphosphate (R09248, EC 2.5.1.90). Catalysed by octaprenyl-diphosphate synthase: ispB (AsACE_CH02093).

The pathway described above: Terpenoid backbone biosynthesis - Acinetobacter schindleri
KEGG pathway asj00900
Class: Metabolism > Metabolism of terpenoids and polyketides
